CDP-diacylglycerol biosynthesis in Anopheles coluzzii

Class: Phospholipid metabolism. Proteins placed by automatic annotation (unreviewed entries).

Sub-pathway: CDP-diacylglycerol from sn-glycerol 3-phosphate
Step 3 of 3: phosphatidate cytidylyltransferase (EC 2.7.7.41). Genes: ACON004242 (A0A6E8VII6), ACON007175 (A0A6E8VT53)
  a 1,2-diacyl-sn-glycero-3-phosphate + CTP + H(+) = a CDP-1,2-diacyl-sn-glycerol + diphosphate [RHEA:16229]
